Glycerophospholipid metabolism in Ideonella livida

Class: Membrane lipid metabolism. Proteins placed by automatic annotation (unreviewed entries).

Member: glycerol-3-phosphate dehydrogenase [NAD(P)(+)] (EC 1.1.1.94); glycerol-3-phosphate dehydrogenase (NAD(+)) (EC 1.1.1.8). Genes: gpsA (G3A44_18800, A0A7C9TNG6)
  sn-glycerol 3-phosphate + NAD(+) = dihydroxyacetone phosphate + NADH + H(+) [RHEA:11092]
  sn-glycerol 3-phosphate + NADP(+) = dihydroxyacetone phosphate + NADPH + H(+) [RHEA:11096]
